Organism: Thermomonas aquatica. Proteins placed by automatic annotation (unreviewed entries).

Sub-pathway: precorrin-2 from uroporphyrinogen III
Step 1 of 1: uroporphyrinogen-III C-methyltransferase (EC 2.1.1.107); sirohydrochlorin ferrochelatase (EC 4.99.1.4); precorrin-2 dehydrogenase (EC 1.3.1.76). Genes: cobA (FHQ07_11895, A0A5B7ZRY3)
  uroporphyrinogen III + 2 S-adenosyl-L-methionine = precorrin-2 + 2 S-adenosyl-L-homocysteine + H(+) [RHEA:32459]
  siroheme + 2 H(+) = sirohydrochlorin + Fe(2+) [RHEA:24360]
  precorrin-2 + NAD(+) = sirohydrochlorin + NADH + 2 H(+) [RHEA:15613]

Pathway: siroheme biosynthesis (porphyrin-containing compound metabolism) in Thermomonas aquatica.
